Pathway: Selenocompound metabolism - Cryptomeria japonica (Japanese cedar)
KEGG pathway cjf00450
Organism: Cryptomeria japonica (Japanese cedar) (Eukaryotes > Plants > other Seed plants > Cypress family)
The steps and any description are KEGG's general ones. This genome's genes are matched to them by orthology.
Class: Metabolism > Metabolism of other amino acids

[Reactions]
L-Selenocysteine => L-Alanine + Hydrogen selenide. L-Selenocysteine + Reduced acceptor <=> Hydrogen selenide + L-Alanine + Acceptor (R03599, EC 4.4.1.16). Catalysed by cysteine desulfurase / selenocysteine lyase: 131065769.
L-Selenocystathionine => Selenohomocysteine. L-Selenocystathionine + H2O <=> Selenohomocysteine + Ammonia + Pyruvate (R04941, EC 4.4.1.13). Catalysed by cysteine-S-conjugate beta-lyase: 131079919.
L-Selenomethionine => Methaneselenol. L-Selenomethionine + H2O <=> Methaneselenol + Ammonia + 2-Oxobutanoate (R04770, EC 4.4.1.11). Catalysed by methionine-gamma-lyase: 131067099.
L-Selenomethionine <=> Se-Methylselenomethionine. S-Adenosyl-L-methionine + L-Selenomethionine <=> S-Adenosyl-L-homocysteine + Se-Methylselenomethionine (R04772, EC 2.1.1.12). Catalysed by methionine S-methyltransferase: 131060200.
